Cationic antimicrobial peptide (CAMP) resistance - Tsuneonella flava
KEGG pathway tfv01503
Organism: Tsuneonella flava (Prokaryotes > Bacteria > Alphaproteobacteria > Tsuneonella)
The steps and any description are KEGG's general ones. This genome's genes are matched to them by orthology.
Class: Human Diseases > Drug resistance: antimicrobial

## Interactions and regulation (reference wiring, genes placed by orthology)
- IDJ81_00275 [acrA] group (IDJ81_00275 [acrA], IDJ81_00520 [acrA], IDJ81_00695 [acrA], IDJ81_03705 [acrA]) binds IDJ81_00270 [acrB] group (IDJ81_00270 [acrB], IDJ81_00515 [acrB], IDJ81_00690 [acrB], IDJ81_03710 [acrB]).
- The complex of IDJ81_00275 [acrA] group + IDJ81_00270 [acrB] group binds IDJ81_00540 [tolC]/IDJ81_02800 [tolC]/IDJ81_14660 [tolC].

## Genes
- IDJ81_11405: N-acetylmuramoyl-L-alanine amidase [K01448; EC 3.5.1.28]
- IDJ81_01280: Do family serine endopeptidase [K04771; EC 3.4.21.107]
- IDJ81_09785: trypsin-like peptidase domain-containing protein [K04771; EC 3.4.21.107]
- IDJ81_12350: peptidylprolyl isomerase [K03767; EC 5.2.1.8]
- IDJ81_00275: efflux RND transporter periplasmic adaptor subunit [K03585]
- IDJ81_00520: efflux RND transporter periplasmic adaptor subunit [K03585]
- IDJ81_00695: efflux RND transporter periplasmic adaptor subunit [K03585]
- IDJ81_03705: efflux RND transporter periplasmic adaptor subunit [K03585]
- IDJ81_00270: efflux RND transporter permease subunit [K18138]
- IDJ81_00515: efflux RND transporter permease subunit [K18138]
- IDJ81_00690: multidrug efflux RND transporter permease subunit [K18138]
- IDJ81_03710: efflux RND transporter permease subunit [K18138]
- IDJ81_00540: TolC family protein [K12340]
- IDJ81_02800: TolC family outer membrane protein [K12340]
- IDJ81_14660: TolC family protein [K12340]
